Purine metabolism in Marinobacter salarius R9SW1
Subsystem of EMBL GEMs Marinobacter salarius R9SW1, a genome-scale metabolic model of Marinobacter salarius R9SW1. It holds 3 reactions.
The model file names no subsystems; reactions are grouped by the subsystem or pathway that their identifiers have in BiGG, VMH, KEGG or MetaCyc, so a group may be only a fragment of its pathway.

reaction | equation | compartment | EC | gene rule | PMID
Deoxyadenosine kinase | ATP + Deoxyadenosine -> ADP + DAMP + H+ | cytosol | 2.7.1.76 | - | -
Deoxyguanosine kinase | ATP + Deoxyguanosine -> ADP + DGMP + H+ | cytosol | 2.7.1.113, 2.7.1.145, 2.7.1.74 | - | -
Gnnuc | Guanosine + H2O -> Guanine + D-Ribose | cytosol | 3.2.2.8 | - | -